Organism: Vagococcus penaei CD276T, genome GCF_001998885.1 (Bacilli); 3 of 14 orthologous groups of one pathway present.

- GlnS, Glutamyl-tRNA synthetase (COG0008; EC 6.1.1.17): BW732_RS04415 (WP_077275645.1, 487 aa)
  tRNA(Glu) + L-glutamate + ATP = L-glutamyl-tRNA(Glu) + AMP + diphosphate
- HemN, Coproporphyrinogen III oxidase, SAM-dependent (COG0635; EC 1.3.98.3): BW732_RS01510 (WP_077275130.1, 388 aa)
  coproporphyrinogen III + 2 S-adenosyl-L-methionine = protoporphyrinogen IX + 2 5'-deoxyadenosine + 2 L-methionine + 2 CO2
- FldA, Protoporphyrinogen IX dehydrogenase (menaquionone) (COG0716; EC 1.3.5.3): BW732_RS01955 (WP_077275212.1, 147 aa), BW732_RS09795 (WP_077276559.1, 149 aa)
  protoporphyrinogen IX + 3 a quinone = protoporphyrin IX + 3 a quinol
Not found in this genome: HemA (COG0373), HemL (COG0001), HemB (COG0113), HemC (COG0181), HemD (COG1587), HemE (COG0407), HemF (COG0408), HemY (COG1232), HemJ (COG1981), HemH (COG0276), CysG2 (COG1648)

Pathway or system: Heme biosynthesis.
